A KEGG organism pathway
Organism: Desmodus rotundus (common vampire bat) (Eukaryotes > Animals > Mammals > Chiroptera)
Genes are placed on KEGG's reference pathway by orthology. The organism may not use every step.

Interactions and regulation (reference wiring, genes placed by orthology)
  IL25 activates the complex of IL17RA + IL17RB.
  The complex of IL17RA + IL17RB activates TRADD and the complex of TRAF6 + TRAF3IP2.
  TRADD activates FADD.
  FADD activates CASP3/CASP8.
  The complex of TRAF6 + TRAF3IP2 indirectly activates NFKB1/RELA and FOS group (FOS, FOSB, JUN, JUND, FOSL1).
  FOS group induces expression of IL4, IL5, IL13, CCL17 and 112298831 [CCL11].
  NFKB1/RELA induces expression of IL4, IL5, IL13, CCL17 and 112298831 [CCL11].
  TRAF3IP2 activates IL17A and IL17RA.
  IL17A activates the complex of IL17RA + IL17RC.
  The complex of IL17RA + IL17RC indirectly activates MAPK1/MAPK3 and GSK3B.
  The complex of IL17RA + IL17RC binds TRAF3IP2.
  TRAF3IP2 activates the complex of TRAF5 + TRAF2.
  TRAF3IP2 activates TRAF6 by ubiquitination.
  TRAF6 activates the complex of MAP3K7 + TAB3 + TAB2 and CEBPB.
  TRAF6 indirectly activates MAPK14 group (MAPK14, MAPK13, MAPK12, MAPK11, MAPK9, MAPK8, MAPK10, MAPK1, MAPK3, MAPK6, MAPK4, MAPK7, MAPK15).
  The complex of MAP3K7 + TAB3 + TAB2 activates the complex of IKBKB + CHUK + IKBKG by phosphorylation.
  The complex of IKBKB + CHUK + IKBKG phosphorylates NFKBIA.
  MAPK14 group activates FOS group.
  FOS group induces expression of CXCL1/112320502 [CXCL1_2_3], CXCL6, CXCL8, CXCL10, 112308943 [CCL2], CCL20, IL6, TNF, PTGS2, CSF3, CSF2, MUC5B/MUC5AC, 112315436 [S100A7], S100A8, S100A9, LCN2, MMP1, 112317540 [MMP3], MMP9 and MMP13.
  CEBPB induces expression of CXCL1/112320502 [CXCL1_2_3], CXCL6, CXCL8, CXCL10, 112308943 [CCL2], CCL20, IL6, TNF, PTGS2, CSF3, CSF2, MUC5B/MUC5AC, 112315436 [S100A7], S100A8, S100A9, LCN2, MMP1, 112317540 [MMP3], MMP9 and MMP13.
  The complex of TRAF5 + TRAF2 activates ELAVL1.
  The complex of TRAF5 + TRAF2 inhibits SRSF1.
  GSK3B inhibits CEBPB by phosphorylation.
  MAPK1/MAPK3 inhibits CEBPB by phosphorylation.
  TRAF3 inhibits the complex of IL17RA + IL17RC.
  The complex of TNFAIP3 + ANAPC5 inhibits TRAF6.
  The complex of TNFAIP3 + ANAPC5 binds the complex of IL17RA + IL17RC.
  TBK1 inhibits TRAF3IP2 by phosphorylation.
  NFKB1/RELA induces expression of CXCL1/112320502 [CXCL1_2_3], CXCL6, CXCL8, CXCL10, 112308943 [CCL2], CCL20, IL6, TNF, PTGS2, CSF3, CSF2, MUC5B/MUC5AC, 112315436 [S100A7], S100A8, S100A9, LCN2, MMP1, 112317540 [MMP3], MMP9 and MMP13.
  NFKB1/RELA dissociates from NFKBIA.
  IL17F activates the complex of IL17RA + IL17RC.
  TRAF4 inhibits TRAF3IP2.
  IKBKE activates TRAF3IP2 by phosphorylation.
  USP25 inhibits TRAF6 and the complex of TRAF5 + TRAF2.
  IL17C activates the complex of IL17RA + IL17RE.
  The complex of IL17RA + IL17RE activates the complex of TRAF6 + TRAF3IP2.
  The complex of TRAF6 + TRAF3IP2 indirectly activates NFKB1/RELA and FOS group.
  FOS group induces expression of IL1B and IFNG.
  NFKB1/RELA induces expression of IL1B and IFNG.
  IL17B activates IL17RB.
  IL17RB activates the complex of TRAF6 + TRAF3IP2.
  The complex of TRAF6 + TRAF3IP2 indirectly activates NFKB1/RELA and FOS group.

Genes
  MMP1 (112317543): interstitial collagenase [K01388; EC 3.4.24.7]
  112317540: stromelysin-1-like [K01394; EC 3.4.24.17]
  MMP9 (112304108): matrix metalloproteinase-9 [K01403; EC 3.4.24.35]
  CASP3 (112306749): caspase-3 isoform X1 [K02187; EC 3.4.22.56]
  FADD (112317320): FAS-associated death domain protein [K02373]
  NFKB1 (112317867): nuclear factor NF-kappa-B p105 subunit isoform X1 [K02580]
  GSK3B (112320540): glycogen synthase kinase-3 beta isoform X1 [K03083; EC 2.7.11.26]
  TNF (112302067): tumor necrosis factor isoform X1 [K03156]
  TRADD (112300831): tumor necrosis factor receptor type 1-associated DEATH domain protein isoform X1 [K03171]
  TRAF2 (112306448): TNF receptor-associated factor 2 [K03173; EC 2.3.2.27]
  TRAF3 (112311693): TNF receptor-associated factor 3 [K03174]
  TRAF6 (112303407): TNF receptor-associated factor 6 isoform X1 [K03175; EC 2.3.2.27]
  ANAPC5 (112310707): anaphase-promoting complex subunit 5 [K03352]
  HSP90AB1 (112302203): LOW QUALITY PROTEIN: heat shock protein HSP 90-beta [K04079]
  HSP90AA1 (112311492): heat shock protein HSP 90-alpha [K04079]
  MAPK1 (112301746): mitogen-activated protein kinase 1 [K04371; EC 2.7.11.24]
  MAPK3 (112304801): mitogen-activated protein kinase 3 [K04371; EC 2.7.11.24]
  FOS (112311412): proto-oncogene c-Fos [K04379]
  CASP8 (112307787): caspase-8 [K04398; EC 3.4.22.61]
  TAB2 (112297111): TGF-beta-activated kinase 1 and MAP3K7-binding protein 2 [K04404]
  MAP3K7 (112296959): mitogen-activated protein kinase kinase kinase 7 isoform X1 [K04427; EC 2.7.11.25]
  MAPK9 (112296379): mitogen-activated protein kinase 9 isoform X1 [K04440; EC 2.7.11.24]
  MAPK8 (112305558): mitogen-activated protein kinase 8 isoform X1 [K04440; EC 2.7.11.24]
  MAPK10 (112317841): mitogen-activated protein kinase 10 isoform X1 [K04440; EC 2.7.11.24]
  MAPK14 (112302047): mitogen-activated protein kinase 14 isoform X1 [K04441; EC 2.7.11.24]
  MAPK13 (112302140): mitogen-activated protein kinase 13 [K04441; EC 2.7.11.24]
  MAPK12 (112321896): mitogen-activated protein kinase 12 [K04441; EC 2.7.11.24]
  MAPK11 (112322057): mitogen-activated protein kinase 11-like [K04441; EC 2.7.11.24]
  JUN (112314642): LOW QUALITY PROTEIN: transcription factor AP-1 [K04448]
  JUND (112305027): transcription factor jun-D [K04449]
  MAPK7 (112308530): mitogen-activated protein kinase 7 [K04464; EC 2.7.11.24]
  CHUK (112300474): LOW QUALITY PROTEIN: inhibitor of nuclear factor kappa-B kinase subunit alpha [K04467; EC 2.7.11.10]
  FOSL1 (112317304): fos-like antigen 1 [K04502]
  IL1B (112302944): interleukin-1 beta [K04519]
  IFNG (112319176): interferon gamma [K04687]
  NFKBIA (112296519): NF-kappa-B inhibitor alpha [K04734]
  RELA (112317202): transcription factor p65 [K04735]
  IL17RA (112311726): interleukin-17 receptor A [K05164]
  IL17RB (112301072): interleukin 17 receptor B [K05165]
  IL17RC (112301239): interleukin-17 receptor C isoform X1 [K05166]
  IL17RE (112301241): interleukin 17 receptor E [K05168]
  IL6 (112306851): interleukin-6 [K05405]
  TBK1 (112319039): serine/threonine-protein kinase TBK1 [K05410; EC 2.7.11.10]
  CSF3 (112316577): granulocyte colony-stimulating factor [K05423]
  CSF2 (112301620): granulocyte-macrophage colony-stimulating factor [K05427]
  IL5 (112318060): LOW QUALITY PROTEIN: interleukin-5 [K05428]
  IL4 (112318159): interleukin-4 [K05430]
  IL13 (112318059): interleukin 13 [K05435]
  IL17A (112302173): interleukin-17A [K05489]
  IL17B (112319705): interleukin 17B [K05490]
  IL17C (112300575): interleukin 17C [K05491]
  IL17D (112323164): interleukin 17D [K05492]
  IL25 (112300894): interleukin 17E [K05493]
  IL17F (112302398): interleukin 17F [K05494]
  CXCL1 (112319915): growth-regulated alpha protein [K05505]
  112320502: growth-regulated protein homolog gamma-like [K05505]
  CXCL6 (112321924): C-X-C motif chemokine 5/6 [K05506]
  MAPK6 (112311225): mitogen-activated protein kinase 6 [K06855; EC 2.7.11.24]
  MAPK4 (112322767): mitogen-activated protein kinase 4 [K06855; EC 2.7.11.24]
  IKBKB (112321547): inhibitor of nuclear factor kappa-B kinase subunit beta isoform X1 [K07209; EC 2.7.11.10]
  IKBKG (112296261): NF-kappa-B essential modulator isoform X1 [K07210]
  IKBKE (112318201): inhibitor of nuclear factor kappa-B kinase subunit epsilon isoform X1 [K07211; EC 2.7.11.10]
  MMP13 (112317542): collagenase 3 [K07994; EC 3.4.24.-]
  FOSB (112312936): protein FosB [K09029]
  HSP90B1 (112321712): endoplasmin [K09487]
  TRAF4 (112308504): TNF receptor-associated factor 4 [K09848]
  TRAF5 (112296542): TNF receptor-associated factor 5 isoform X1 [K09849]
  CXCL8 (112321932): interleukin-8 [K10030]
  CEBPB (112303774): CCAAT/enhancer binding protein (C/EBP), beta [K10048]
  USP25 (112309994): ubiquitin carboxyl-terminal hydrolase 25 isoform X1 [K11849; EC 3.4.19.12]
  TNFAIP3 (112297385): tumor necrosis factor alpha-induced protein 3 [K11859; EC 3.4.19.12]
  PTGS2 (112296707): prostaglandin G/H synthase 2 [K11987; EC 1.14.99.1]
  CXCL10 (112319846): C-X-C motif chemokine 10 [K12671]
  TAB3 (112301988): TGF-beta-activated kinase 1 and MAP3K7-binding protein 3 [K12793]
  SRSF1 (112316239): serine/arginine-rich splicing factor 1 [K12890]
  ELAVL1 (112305122): ELAV-like protein 1 [K13088]
  MUC5B (112317437): mucin-5 [K13908]
  MUC5AC (112317438): mucin-5 [K13908]
  112308943: C-C motif chemokine 2-like [K14624]
  CCL20 (112307909): C-C motif chemokine 20 [K14625]
  112298831: C-C motif chemokine 11 [K16597]
  MAPK15 (112315670): mitogen-activated protein kinase 15 [K19603; EC 2.7.11.24]
  CCL17 (112296719): C-C motif chemokine 17 [K21083]
  TRAF3IP2 (112297019): adaptor protein CIKS [K21124]
  112315436: protein S100-A7-like [K21126]
  S100A8 (112314031): protein S100-A8 [K21127]
  S100A9 (112313778): protein S100-A9 [K21128]
  LCN2 (112306415): lipocalin 2 [K21129]

This pathway is IL-17 signaling pathway - Desmodus rotundus (common vampire bat).
KEGG pathway dro04657
Class: Organismal Systems > Immune system
